EMBL GEMs Kordia zhangzhouensis MCCC 1A00726: Glyoxylate and dicarboxylate metabolism
Organism: Kordia zhangzhouensis MCCC 1A00726
4 reactions and 3 genes.
The model file names no subsystems; reactions are grouped by the subsystem or pathway that their identifiers have in BiGG, VMH, KEGG or MetaCyc, so a group may be only a fragment of its pathway.

1. Glycolate oxidase (GLYCTO1), EC 1.1.3.15
   Glycolate + O2 -> Glyoxylate + Hydrogen peroxide  (cytosol)
   Genes: WP_046745597.1

2. Glyoxylate oxidase (GLXO1)
   Glyoxylate + H2O + NAD+ -> 2 H+ + NADH + Oxalate  (cytosol)
   Genes: WP_046745513.1

3. Serine-glyoxilate aminotransferase (SPT_syn), EC 2.6.1.45
   Glyoxylate + L-Serine <-> Glycine + Hydroxypyruvate  (cytosol)

4. Glycine oxidase (GLYO1), EC 1.4.3.19, 1.4.3.3
   Glycine + H2O + O2 -> Glyoxylate + Hydrogen peroxide + Ammonium  (cytosol)
   Genes: WP_046742928.1